Phytohormone action > signalling peptides > NCRP (non-cysteine-rich-peptide) category
Aquilegia oxysepala, MapMan bin assignment (PLAZA 5.0)

Identifier: 11.10.1
Parent bin: Phytohormone action > signalling peptides
Child terms with annotated genes: Phytohormone action > signalling peptides > NCRP (non-cysteine-rich-peptide) category > PIP/PIPL-peptide activity (8); Phytohormone action > signalling peptides > NCRP (non-cysteine-rich-peptide) category > CLE-peptide activity (9); Phytohormone action > signalling peptides > NCRP (non-cysteine-rich-peptide) category > IMA/FEP-peptide activity (1); Phytohormone action > signalling peptides > NCRP (non-cysteine-rich-peptide) category > PNP-peptide activity (10); Phytohormone action > signalling peptides > NCRP (non-cysteine-rich-peptide) category > phytosulfokine activity (5); Phytohormone action > signalling peptides > NCRP (non-cysteine-rich-peptide) category > CEP-peptide activity (5); Phytohormone action > signalling peptides > NCRP (non-cysteine-rich-peptide) category > CIF-peptide activity (5); Phytohormone action > signalling peptides > NCRP (non-cysteine-rich-peptide) category > IDL-peptide activity (3); Phytohormone action > signalling peptides > NCRP (non-cysteine-rich-peptide) category > DVL/ROT-peptide activity (3); Phytohormone action > signalling peptides > NCRP (non-cysteine-rich-peptide) category > TDL-peptide activity (9); Phytohormone action > signalling peptides > NCRP (non-cysteine-rich-peptide) category > GLV/RGF/CLEL-peptide activity (9); Phytohormone action > signalling peptides > NCRP (non-cysteine-rich-peptide) category > CLE-TDIF-peptide activity (4)

Phytohormone action > signalling peptides > NCRP (non-cysteine-rich-peptide) category > PIP/PIPL-peptide activity (8):
Aqoxy1G01972, Aqoxy6G01491, Aqoxy4G00224, Aqoxy6G02843, Aqoxy5G01883_Aqoxy5G01884, Aqoxy3G03042, Aqoxy6G02858, Aqoxy5G01138

Phytohormone action > signalling peptides > NCRP (non-cysteine-rich-peptide) category > CLE-peptide activity (9):
Aqoxy2G00104, Aqoxy2G00445, Aqoxy3G00299, Aqoxy3G00384, Aqoxy3G00848, Aqoxy3G03187, Aqoxy3G03898, Aqoxy4G00483, Aqoxy7G00381

Phytohormone action > signalling peptides > NCRP (non-cysteine-rich-peptide) category > IMA/FEP-peptide activity (1):
Aqoxy7G01981

Phytohormone action > signalling peptides > NCRP (non-cysteine-rich-peptide) category > PNP-peptide activity (10):
Aqoxy6G02406, Aqoxy7G03229, Aqoxy3G04323, Aqoxy7G03721, Aqoxy7G03227, Aqoxy7G02020, Aqoxy7G03228, Aqoxy5G03814, Aqoxy7G03231, Aqoxy7G03230

Phytohormone action > signalling peptides > NCRP (non-cysteine-rich-peptide) category > phytosulfokine activity (5):
Aqoxy367s001, Aqoxy3G04217, Aqoxy4G01171, Aqoxy2G01397, Aqoxy1G02362

Phytohormone action > signalling peptides > NCRP (non-cysteine-rich-peptide) category > CEP-peptide activity (5):
Aqoxy6G00089, Aqoxy6G01380, Aqoxy6G01381, Aqoxy6G01382, Aqoxy6G01494

Phytohormone action > signalling peptides > NCRP (non-cysteine-rich-peptide) category > CIF-peptide activity (5):
Aqoxy1G01386, Aqoxy3G02849, Aqoxy5G00895, Aqoxy5G01556, Aqoxy6G02704

Phytohormone action > signalling peptides > NCRP (non-cysteine-rich-peptide) category > IDL-peptide activity (3):
Aqoxy1G02283 Aqoxy4G00615 Aqoxy6G01496

Phytohormone action > signalling peptides > NCRP (non-cysteine-rich-peptide) category > DVL/ROT-peptide activity (3):
Aqoxy2G02269, Aqoxy6G01918, Aqoxy7G04200

Phytohormone action > signalling peptides > NCRP (non-cysteine-rich-peptide) category > TDL-peptide activity (9):
Aqoxy1G01175, Aqoxy2G02724, Aqoxy2G04065, Aqoxy3G01667, Aqoxy3G02894, Aqoxy4G00123, Aqoxy5G03250, Aqoxy6G01497, Aqoxy7G00400

Phytohormone action > signalling peptides > NCRP (non-cysteine-rich-peptide) category > GLV/RGF/CLEL-peptide activity (9):
Aqoxy2G03846, Aqoxy3G00550, Aqoxy3G03777, Aqoxy6G00436, Aqoxy3G01098, Aqoxy5G03913, Aqoxy7G00746, Aqoxy7G03558, Aqoxy4G02306

Phytohormone action > signalling peptides > NCRP (non-cysteine-rich-peptide) category > CLE-TDIF-peptide activity (4):
Aqoxy1G01378, Aqoxy5G03842_Aqoxy5G03843, Aqoxy5G00069, Aqoxy6G00456
